A KEGG organism pathway
Organism: Intestinibacter bartlettii (Prokaryotes > Bacteria > Clostridia > Intestinibacter)
Derived from the reference map by orthology, which does not show that the pathway is active here.
Only part of this genome's gene assignments is listed here.

Reactions
L-Methionine => S-Adenosyl-L-methionine. Orthophosphate + Diphosphate + S-Adenosyl-L-methionine <=> ATP + L-Methionine + H2O (R00177, EC 2.5.1.6). Catalysed by S-adenosylmethionine synthetase: metK (NQ514_02120).
3-Dehydroshikimate => 3,5-Dehydroshikimate. 3-Dehydroshikimate + NADP+ <=> 3,5-Dehydroshikimate + NADPH + H+ (R12885, EC 1.1.1.25). Catalysed by shikimate dehydrogenase: aroE (NQ514_06475).

The pathway described above: Biosynthesis of various plant secondary metabolites - Intestinibacter bartlettii
KEGG pathway ibr00999
Class: Metabolism > Biosynthesis of other secondary metabolites
